# Lipid metabolism > glycerolipid biosynthesis > phosphatidate > endoplasmic reticulum phosphatidate biosynthesis > lysophosphatidate acyltransferase (LPAT)

Organism: Physcomitrium patens
Source: MapMan bin assignment (PLAZA 5.0)

Genes assigned to this bin (3):
- LOC112282909 (1-acyl-sn-glycerol-3-phosphate acyltransferase 2)
- Pp3c6_18010
- LOC112289135 (putative 1-acyl-sn-glycerol-3-phosphate acyltransferase 5)

Identifier: 5.2.1.2.4
Parent bin: Lipid metabolism > glycerolipid biosynthesis > phosphatidate > endoplasmic reticulum phosphatidate biosynthesis
